Pathway: Aminoacyl-tRNA biosynthesis - Shewanella eurypsychrophilus
KEGG pathway seur00970
Organism: Shewanella eurypsychrophilus (Prokaryotes > Bacteria > other Gammaproteobacteria > Shewanella)
The steps and any description are KEGG's general ones. This genome's genes are matched to them by orthology.
Class: Genetic Information Processing > Translation

## Reactions
- L-Tyrosine => L-Tyrosyl-tRNA(Tyr). ATP + L-Tyrosine + tRNA(Tyr) <=> AMP + Diphosphate + L-Tyrosyl-tRNA(Tyr) (R02918, EC 6.1.1.1). Catalysed by tyrosyl-tRNA synthetase: tyrS (FM038_005555).
- L-Alanine => L-Alanyl-tRNA. ATP + L-Alanine + tRNA(Ala) <=> AMP + Diphosphate + L-Alanyl-tRNA (R03038, EC 6.1.1.7). Catalysed by alanyl-tRNA synthetase: alaS (FM038_017845).
- L-Arginine => L-Arginyl-tRNA(Arg). ATP + L-Arginine + tRNA(Arg) <=> AMP + Diphosphate + L-Arginyl-tRNA(Arg) (R03646, EC 6.1.1.19). Catalysed by arginyl-tRNA synthetase: argS (FM038_022670).
- L-Asparagine => L-Asparaginyl-tRNA(Asn). ATP + L-Asparagine + tRNA(Asn) <=> AMP + Diphosphate + L-Asparaginyl-tRNA(Asn) (R03648, EC 6.1.1.22). Catalysed by asparaginyl-tRNA synthetase: asnS (FM038_012840).
- L-Cysteine => L-Cysteinyl-tRNA(Cys). ATP + L-Cysteine + tRNA(Cys) <=> AMP + Diphosphate + L-Cysteinyl-tRNA(Cys) (R03650, EC 6.1.1.16). Catalysed by cysteinyl-tRNA synthetase: cysS (FM038_007570).
- L-Glutamine => Glutaminyl-tRNA. ATP + L-Glutamine + tRNA(Gln) <=> AMP + Diphosphate + Glutaminyl-tRNA (R03652, EC 6.1.1.18). Catalysed by glutaminyl-tRNA synthetase: glnS (FM038_007545).
- Glycine => Glycyl-tRNA(Gly). ATP + Glycine + tRNA(Gly) <=> AMP + Diphosphate + Glycyl-tRNA(Gly) (R03654, EC 6.1.1.14). Catalysed by glycyl-tRNA synthetase alpha chain: glyQ (FM038_000055); glycyl-tRNA synthetase beta chain: glyS (FM038_000050).
- L-Histidine => L-Histidyl-tRNA(His). ATP + L-Histidine + tRNA(His) <=> AMP + Diphosphate + L-Histidyl-tRNA(His) (R03655, EC 6.1.1.21). Catalysed by histidyl-tRNA synthetase: hisS (FM038_016165).
- L-Isoleucine => L-Isoleucyl-tRNA(Ile). ATP + L-Isoleucine + tRNA(Ile) <=> AMP + Diphosphate + L-Isoleucyl-tRNA(Ile) (R03656, EC 6.1.1.5). Catalysed by isoleucyl-tRNA synthetase: ileS (FM038_006170).
- L-Leucine => L-Leucyl-tRNA. ATP + L-Leucine + tRNA(Leu) <=> AMP + Diphosphate + L-Leucyl-tRNA (R03657, EC 6.1.1.4). Catalysed by leucyl-tRNA synthetase: leuS (FM038_018960).
- L-Lysine => L-Lysyl-tRNA. ATP + L-Lysine + tRNA(Lys) <=> AMP + Diphosphate + L-Lysyl-tRNA (R03658, EC 6.1.1.6). Catalysed by lysyl-tRNA synthetase, class II: lysS (FM038_004170).
- L-Methionine => L-Methionyl-tRNA. ATP + L-Methionine + tRNA(Met) <=> AMP + Diphosphate + L-Methionyl-tRNA (R03659, EC 6.1.1.10). Catalysed by methionyl-tRNA synthetase: metG (FM038_009990).
- L-Methionyl-tRNA + 10-Formyltetrahydrofolate <=> Tetrahydrofolate + N-Formylmethionyl-tRNA (R03940, EC 2.1.2.9). Catalysed by methionyl-tRNA formyltransferase: fmt (FM038_000165).
- L-Phenylalanine => L-Phenylalanyl-tRNA(Phe). ATP + L-Phenylalanine + tRNA(Phe) <=> AMP + Diphosphate + L-Phenylalanyl-tRNA(Phe) (R03660, EC 6.1.1.20). Catalysed by phenylalanyl-tRNA synthetase alpha chain: pheS (FM038_010270); phenylalanyl-tRNA synthetase beta chain: pheT (FM038_010275).
- L-Proline => L-Prolyl-tRNA(Pro). ATP + L-Proline + tRNA(Pro) <=> AMP + Diphosphate + L-Prolyl-tRNA(Pro) (R03661, EC 6.1.1.15). Catalysed by prolyl-tRNA synthetase: FM038_016765.
- L-Serine => L-Seryl-tRNA(Ser). ATP + L-Serine + tRNA(Ser) <=> AMP + Diphosphate + L-Seryl-tRNA(Ser) (R03662, EC 6.1.1.11). Catalysed by seryl-tRNA synthetase: serS (FM038_011785).
- L-Threonine => L-Threonyl-tRNA(Thr). ATP + L-Threonine + tRNA(Thr) <=> AMP + Diphosphate + L-Threonyl-tRNA(Thr) (R03663, EC 6.1.1.3). Catalysed by threonyl-tRNA synthetase: thrS (FM038_006720), thrS (FM038_011730).
- L-Tryptophan => L-Tryptophanyl-tRNA(Trp). ATP + L-Tryptophan + tRNA(Trp) <=> AMP + Diphosphate + L-Tryptophanyl-tRNA(Trp) (R03664, EC 6.1.1.2). Catalysed by tryptophanyl-tRNA synthetase: trpS (FM038_023305).
- L-Valine => L-Valyl-tRNA(Val). ATP + L-Valine + tRNA(Val) <=> AMP + Diphosphate + L-Valyl-tRNA(Val) (R03665, EC 6.1.1.9). Catalysed by valyl-tRNA synthetase: FM038_005060.
- L-Aspartate => L-Aspartyl-tRNA(Asp). tRNA(Asp) + L-Aspartate + ATP <=> L-Aspartyl-tRNA(Asp) + Diphosphate + AMP (R05577, EC 6.1.1.12). Catalysed by aspartyl-tRNA synthetase: aspS (FM038_011030).
- L-Glutamate => L-Glutamyl-tRNA(Glu). tRNA(Glu) + L-Glutamate + ATP <=> L-Glutamyl-tRNA(Glu) + Diphosphate + AMP (R05578, EC 6.1.1.17). Catalysed by glutamyl-tRNA synthetase: gltX (FM038_015165).
- L-Serine => L-Seryl-tRNA(Sec). ATP + L-Serine + tRNA(Sec) <=> AMP + Diphosphate + L-Seryl-tRNA(Sec) (R08218, EC 6.1.1.11). Catalysed by seryl-tRNA synthetase: serS.
- L-Seryl-tRNA(Sec) => L-Selenocysteinyl-tRNA(Sec). L-Seryl-tRNA(Sec) + Selenophosphoric acid <=> L-Selenocysteinyl-tRNA(Sec) + Orthophosphate (R08219, EC 2.9.1.1). Catalysed by L-seryl-tRNA(Ser) seleniumtransferase: selA (FM038_008675), selA (FM038_021845).

## Other genes on the map
- FM038_001860: tRNA-Ala [K14218]
- FM038_015120: tRNA-Ala [K14218]
- FM038_015160: tRNA-Ala [K14218]
- FM038_024155: tRNA-Ala [K14218]
- FM038_25680: tRNA-Ala [K14218]
- FM038_002410: tRNA-Arg [K14219]
- FM038_007585: tRNA-Arg [K14219]
- FM038_015990: tRNA-Arg [K14219]
- FM038_017790: tRNA-Arg [K14219]
- FM038_017795: tRNA-Arg [K14219]
- FM038_017800: tRNA-Arg [K14219]
- FM038_017805: tRNA-Arg [K14219]
- FM038_017815: tRNA-Arg [K14219]
- FM038_017820: tRNA-Arg [K14219]
- FM038_017825: tRNA-Arg [K14219]
- FM038_017830: tRNA-Arg [K14219]
- FM038_011130: tRNA-Asn [K14220]
- FM038_011135: tRNA-Asn [K14220]
- FM038_011140: tRNA-Asn [K14220]
- FM038_011145: tRNA-Asn [K14220]
- FM038_011150: tRNA-Asn [K14220]
- FM038_011155: tRNA-Asn [K14220]
- FM038_010875: tRNA-Asp [K14221]
- FM038_010880: tRNA-Asp [K14221]
- FM038_024140: tRNA-Asp [K14221]
- FM038_024965: tRNA-Asp [K14221]
- FM038_012100: tRNA-Cys [K14222]
- FM038_013620: tRNA-Cys [K14222]
- FM038_018845: tRNA-Gln [K14223]
- FM038_018860: tRNA-Gln [K14223]
- FM038_018865: tRNA-Gln [K14223]
- FM038_015125: tRNA-Glu [K14224]
- FM038_015130: tRNA-Glu [K14224]
- FM038_015135: tRNA-Glu [K14224]
- FM038_015140: tRNA-Glu [K14224]
- FM038_015145: tRNA-Glu [K14224]
- FM038_015150: tRNA-Glu [K14224]
- FM038_015155: tRNA-Glu [K14224]
- FM038_25830: tRNA-Glu [K14224]
- FM038_25835: tRNA-Glu [K14224]
- FM038_25840: tRNA-Glu [K14224]
- FM038_012105: tRNA-Gly [K14225]
- FM038_013625: tRNA-Gly [K14225]
- FM038_021310: tRNA-Gly [K14225]
- FM038_021315: tRNA-Gly [K14225]
- FM038_021320: tRNA-Gly [K14225]
- FM038_021325: tRNA-Gly [K14225]
- FM038_024105: tRNA-Gly [K14225]
- FM038_002415: tRNA-His [K14226]
- FM038_007590: tRNA-His [K14226]
- FM038_001855: tRNA-Ile [K14227]
- FM038_024160: tRNA-Ile [K14227]
- FM038_25685: tRNA-Ile [K14227]
- FM038_003295: tRNA-Leu [K14228]
- FM038_012095: tRNA-Leu [K14228]
- FM038_013615: tRNA-Leu [K14228]
- FM038_018545: tRNA-Leu [K14228]
- FM038_018835: tRNA-Leu [K14228]
- FM038_018840: tRNA-Leu [K14228]
- FM038_018850: tRNA-Leu [K14228]
- FM038_018870: tRNA-Leu [K14228]
- FM038_014105: tRNA-Lys [K14229]
- FM038_014110: tRNA-Lys [K14229]
- FM038_014115: tRNA-Lys [K14229]
- FM038_014120: tRNA-Lys [K14229]
- FM038_014125: tRNA-Lys [K14229]
- FM038_014130: tRNA-Lys [K14229]
- FM038_014135: tRNA-Lys [K14229]
- FM038_014140: tRNA-Lys [K14229]
- FM038_022105: tRNA-Lys [K14229]
- FM038_005370: tRNA-Ile [K14230]
- FM038_011675: tRNA-Met [K14230]
- FM038_011685: tRNA-Met [K14230]
- FM038_011695: tRNA-Met [K14230]
- FM038_011700: tRNA-Met [K14230]
- FM038_011705: tRNA-Met [K14230]
- FM038_013695: tRNA-Met [K14230]
- FM038_013700: tRNA-Met [K14230]
- FM038_013705: tRNA-Met [K14230]
- FM038_013710: tRNA-Met [K14230]
- FM038_013715: tRNA-Met [K14230]
- FM038_018540: tRNA-Met [K14230]
- FM038_018855: tRNA-Met [K14230]
- FM038_018875: tRNA-Met [K14230]
- FM038_006290: tRNA-Phe [K14231]
- FM038_006310: tRNA-Phe [K14231]
- FM038_019100: tRNA-Phe [K14231]
- FM038_002420: tRNA-Pro [K14232]
- FM038_002425: tRNA-Pro [K14232]
- FM038_007580: tRNA-Pro [K14232]
- FM038_25530: tRNA-Pro [K14232]
- FM038_011825: tRNA-Ser [K14233]
- FM038_012655: tRNA-Ser [K14233]
- FM038_013655: tRNA-Ser [K14233]
- FM038_017785: tRNA-Ser [K14233]
- FM038_017810: tRNA-Ser [K14233]
- FM038_017835: tRNA-Ser [K14233]
- FM038_022710: tRNA-Ser [K14233]
- FM038_001875: tRNA-Thr [K14234]
- FM038_006285: tRNA-Thr [K14234]
- FM038_006305: tRNA-Thr [K14234]
- FM038_024120: tRNA-Thr [K14234]
- FM038_019040: tRNA-Trp [K14235]
- FM038_019045: tRNA-Trp [K14235]
- FM038_011185: tRNA-Tyr [K14236]
- FM038_011190: tRNA-Tyr [K14236]
- FM038_011195: tRNA-Tyr [K14236]
- FM038_011200: tRNA-Tyr [K14236]
- FM038_024110: tRNA-Tyr [K14236]
- FM038_011670: tRNA-Val [K14237]
- FM038_011680: tRNA-Val [K14237]
- FM038_011690: tRNA-Val [K14237]
- FM038_015170: tRNA-Val [K14237]
- FM038_015175: tRNA-Val [K14237]
- FM038_015185: tRNA-Val [K14237]
- FM038_015190: tRNA-Val [K14237]
- FM038_015195: tRNA-Val [K14237]
- FM038_015200: tRNA-Val [K14237]
- FM038_008670: tRNA-Sec [K14238]
- FM038_021855: tRNA-Sec [K14238]
